Organism: Malus domestica
Source: MapMan bin assignment (PLAZA 5.0)

Genes assigned to this bin (2):
- MD15G1443800
- MD08G1249200

MapMan bin: Amino acid metabolism > biosynthesis > aspartate family > aspartate-derived amino acids > methionine > S-methylmethionine cycle > methionine S-methyltransferase
Identifier: 4.1.2.2.6.3.2
Parent bin: Amino acid metabolism > biosynthesis > aspartate family > aspartate-derived amino acids > methionine > S-methylmethionine cycle
